Fc epsilon RI signaling pathway - Symphalangus syndactylus (siamang)
KEGG pathway ssyn04664
Organism: Symphalangus syndactylus (siamang) (Eukaryotes > Animals > Mammals > Primates)
Genes are placed on KEGG's reference pathway by orthology. The organism may not use every step.
Class: Organismal Systems > Immune system

[Interactions and regulation (reference wiring, genes placed by orthology)]
INPP5D inhibits Phosphatidylinositol-3,4,5-trisphosphate.
Phosphatidylinositol-3,4,5-trisphosphate binds PLCG1/PLCG2.
PLCG1/PLCG2 activates D-myo-Inositol 1,4,5-trisphosphate.
LYN activates MS4A2, FCER1G, BTK and SYK by phosphorylation.
LYN inhibits FYN.
BTK activates PLCG1/PLCG2 by phosphorylation.
FYN activates GAB2 by phosphorylation.
GAB2 activates PIK3CD group (PIK3CD, PIK3CB, PIK3CA, PIK3R2, PIK3R1, PIK3R3).
PIK3CD group activates 129462537 [PDPK1]/129462538 [PDPK1] and RAC1/RAC2/RAC3.
129462537 [PDPK1]/129462538 [PDPK1] activates AKT3/AKT2/AKT1.
RAC1/RAC2/RAC3 activates MAP2K4/MAP2K7 and MAP2K3/MAP2K6.
MAP2K3/MAP2K6 activates MAPK12 group (MAPK12, MAPK11, MAPK13, MAPK14).
MAP2K4/MAP2K7 activates MAPK8/MAPK9/MAPK10.
SYK activates PLCG1/PLCG2, PIK3CD group, LCP2, VAV1/VAV2/VAV3 and LAT by phosphorylation.
SYK activates GAB2.
SYK binds FCER1G.
LCP2 activates PLCG1/PLCG2 and VAV1/VAV2/VAV3.
VAV1/VAV2/VAV3 activates RAC1/RAC2/RAC3.
LAT activates GRB2.
GRB2 activates SOS1/SOS2.
SOS1/SOS2 activates HRAS/KRAS/NRAS.
HRAS/KRAS/NRAS activates RAF1.
RAF1 activates MAP2K1/MAP2K2.
MAP2K1/MAP2K2 activates MAPK1/MAPK3 by phosphorylation.
MAPK1/MAPK3 activates PLA2G4A group (PLA2G4A, PLA2G4C, PLA2G4E, PLA2G4D, PLA2G4F, PLA2G4B).
PLA2G4A group activates Arachidonate.

[Genes]
ALOX5 (129480864): arachidonate 5-lipoxygenase [K00461; EC 1.13.11.34]
PIK3CD (129472333): (RefSeq) phosphatidylinositol 4,5-bisphosphate 3-kinase catalytic subunit delta isoform isoform X3 [K00922; EC 2.7.1.153]
PIK3CB (129491246): (RefSeq) phosphatidylinositol 4,5-bisphosphate 3-kinase catalytic subunit beta isoform isoform X1 [K00922; EC 2.7.1.153]
PIK3CA (134733102): (RefSeq) phosphatidylinositol 4,5-bisphosphate 3-kinase catalytic subunit alpha isoform isoform X1 [K00922; EC 2.7.1.153]
PLCG1 (129474522): (RefSeq) 1-phosphatidylinositol 4,5-bisphosphate phosphodiesterase gamma-1 isoform X3 [K01116; EC 3.1.4.11]
PIK3R2 (129460949): (RefSeq) phosphatidylinositol 3-kinase regulatory subunit beta [K02649]
PIK3R1 (129467232): (RefSeq) phosphatidylinositol 3-kinase regulatory subunit alpha isoform X1 [K02649]
PIK3R3 (129469116): (RefSeq) phosphatidylinositol 3-kinase regulatory subunit gamma isoform X1 [K02649]
PRKCA (129462898): (RefSeq) protein kinase C alpha type isoform X1 [K02677; EC 2.7.11.13]
HRAS (129471483): (RefSeq) GTPase HRas isoform X2 [K02833]
INPP5D (129488598): (RefSeq) phosphatidylinositol 3,4,5-trisphosphate 5-phosphatase 1 isoform X1 [K03084; EC 3.1.3.86]
SOS1 (129463149): son of sevenless [K03099]
SOS2 (129487914): son of sevenless [K03099]
TNF (129473430): tumor necrosis factor superfamily, member 2 [K03156]
GRB2 (129461542): (RefSeq) growth factor receptor-bound protein 2 isoform X1 [K04364]
RAF1 (129471104): RAF proto-oncogene serine/threonine-protein kinase [K04366; EC 2.7.11.1]
MAP2K1 (129482364): mitogen-activated protein kinase kinase 1 [K04368; EC 2.7.12.2]
MAP2K2 (129466637): mitogen-activated protein kinase kinase 2 [K04369; EC 2.7.12.2]
MAPK1 (129467682): mitogen-activated protein kinase 1/3 [K04371; EC 2.7.11.24]
MAPK3 (129492526): mitogen-activated protein kinase 1/3 [K04371; EC 2.7.11.24]
RAC1 (129489573): (RefSeq) ras-related C3 botulinum toxin substrate 1 isoform X2 [K04392]
MAP2K4 (129470325): mitogen-activated protein kinase kinase 4 [K04430; EC 2.7.12.2]
MAP2K7 (129459372): mitogen-activated protein kinase kinase 7 [K04431; EC 2.7.12.2]
MAP2K3 (129461583): mitogen-activated protein kinase kinase 3 [K04432; EC 2.7.12.2]
MAP2K6 (129461683): mitogen-activated protein kinase kinase 6 [K04433; EC 2.7.12.2]
MAPK8 (129480890): mitogen-activated protein kinase 8/9/10 (c-Jun N-terminal kinase) [K04440; EC 2.7.11.24]
MAPK9 (129485903): mitogen-activated protein kinase 8/9/10 (c-Jun N-terminal kinase) [K04440; EC 2.7.11.24]
MAPK10 (129492160): mitogen-activated protein kinase 8/9/10 (c-Jun N-terminal kinase) [K04440; EC 2.7.11.24]
MAPK12 (129468569): p38 MAP kinase [K04441; EC 2.7.11.24]
MAPK11 (129468570): p38 MAP kinase [K04441; EC 2.7.11.24]
MAPK13 (129473645): p38 MAP kinase [K04441; EC 2.7.11.24]
MAPK14 (129473646): p38 MAP kinase [K04441; EC 2.7.11.24]
AKT3 (129458783): RAC serine/threonine-protein kinase [K04456; EC 2.7.11.1]
AKT2 (129466472): RAC serine/threonine-protein kinase [K04456; EC 2.7.11.1]
AKT1 (129487386): RAC serine/threonine-protein kinase [K04456; EC 2.7.11.1]
IL3 (129493430): interleukin 3 [K04736]
CSF2 (129493023): granulocyte-macrophage colony-stimulating factor [K05427]
IL5 (129493358): interleukin 5 [K05428]
IL4 (129493362): interleukin 4 [K05430]
IL13 (129493357): interleukin 13 [K05435]
FYN (129472201): (RefSeq) tyrosine-protein kinase Fyn isoform X1 [K05703; EC 2.7.10.2]
VAV1 (129461227): guanine nucleotide exchange factor VAV [K05730]
VAV2 (129478712): guanine nucleotide exchange factor VAV [K05730]
VAV3 (134733768): guanine nucleotide exchange factor VAV [K05730]
LYN (129486443): (RefSeq) tyrosine-protein kinase Lyn isoform X2 [K05854; EC 2.7.10.2]
SYK (129479224): spleen tyrosine kinase [K05855; EC 2.7.10.2]
PLCG2 (129493473): (RefSeq) 1-phosphatidylinositol 4,5-bisphosphate phosphodiesterase gamma-2 isoform X1 [K05859; EC 3.1.4.11]
129462537: 3-phosphoinositide-dependent protein kinase 1 isoform X2 [K06276; EC 2.7.11.1]
129462538: LOW QUALITY PROTEIN: putative 3-phosphoinositide-dependent protein kinase 2 [K06276; EC 2.7.11.1]
LCP2 (129486026): lymphocyte cytosolic protein 2 [K07361]
LAT (129493139): linker for activation of T cells family member 1 [K07362]
BTK (129476405): Bruton agammaglobulinemia tyrosine kinase [K07370; EC 2.7.10.2]
KRAS (129483245): (RefSeq) GTPase KRas [K07827]
NRAS (134734188): (RefSeq) GTPase NRas [K07828]
RAC2 (129467714): Ras-related C3 botulinum toxin substrate 2 [K07860]
RAC3 (129461962): Ras-related C3 botulinum toxin substrate 3 [K07861]
FCER1G (134734483): high affinity immunoglobulin epsilon receptor subunit gamma [K07983]
FCER1A (134734762): high affinity immunoglobulin epsilon receptor subunit alpha [K08089]
MS4A2 (129490310): high affinity immunoglobulin epsilon receptor subunit beta [K08090]
GAB2 (129484674): GRB2-associated-binding protein 2 [K08091]
PLA2G4A (129458481): cytosolic phospholipase A2 [K16342; EC 3.1.1.4]
PLA2G4C (129459212): cytosolic phospholipase A2 [K16342; EC 3.1.1.4]
PLA2G4E (129481786): cytosolic phospholipase A2 [K16342; EC 3.1.1.4]
PLA2G4D (129481787): cytosolic phospholipase A2 [K16342; EC 3.1.1.4]
PLA2G4F (129481788): cytosolic phospholipase A2 [K16342; EC 3.1.1.4]
PLA2G4B (129482681): cytosolic phospholipase A2 [K16342; EC 3.1.1.4]
ALOX5AP (129463830): arachidonate 5-lipoxygenase-activating protein [K20735]
